# Valine, leucine and isoleucine degradation - Momordica charantia (bitter melon)
KEGG pathway mcha00280
Organism: Momordica charantia (bitter melon) (Eukaryotes > Plants > Eudicots > Cucumber family)
Derived from the reference map by orthology, which does not show that the pathway is active here.
Class: Metabolism > Amino acid metabolism

Leucine degradation, leucine => acetoacetate + acetyl-CoA (module M00036, complete in this genome):
(1) L-Leucine <=> 4-Methyl-2-oxopentanoate. L-Leucine + 2-Oxoglutarate <=> 4-Methyl-2-oxopentanoate + L-Glutamate (R01090, EC 2.6.1.42). Catalysed by branched-chain amino acid aminotransferase: 111005073, 111005883.
(2) 4-Methyl-2-oxopentanoate + Enzyme N6-(lipoyl)lysine => [Dihydrolipoyllysine-residue (2-methylpropanoyl)transferase] S-(3-methylbutanoyl)dihydrolipoyllysine. 4-Methyl-2-oxopentanoate + Thiamin diphosphate <=> 3-Methyl-1-hydroxybutyl-ThPP + CO2 (R07601, EC 1.2.4.4). Catalysed by 2-oxoisovalerate dehydrogenase E1 component subunit alpha: 111005384, 111021170; 2-oxoisovalerate dehydrogenase E1 component subunit beta: 111016561. Then: 3-Methyl-1-hydroxybutyl-ThPP + Enzyme N6-(lipoyl)lysine <=> [Dihydrolipoyllysine-residue (2-methylpropanoyl)transferase] S-(3-methylbutanoyl)dihydrolipoyllysine + Thiamin diphosphate (R07602, EC 1.2.4.4). Catalysed by 2-oxoisovalerate dehydrogenase E1 component subunit alpha: 111005384, 111021170; 2-oxoisovalerate dehydrogenase E1 component subunit beta: 111016561.
(3) [Dihydrolipoyllysine-residue (2-methylpropanoyl)transferase] S-(3-methylbutanoyl)dihydrolipoyllysine => 3-Methylbutanoyl-CoA + Enzyme N6-(dihydrolipoyl)lysine. 3-Methylbutanoyl-CoA + Enzyme N6-(dihydrolipoyl)lysine <=> CoA + [Dihydrolipoyllysine-residue (2-methylpropanoyl)transferase] S-(3-methylbutanoyl)dihydrolipoyllysine (R04097, EC 2.3.1.168). Catalysed by 2-oxoisovalerate dehydrogenase E2 component (dihydrolipoyl transacylase): BCE2 (111009145).
(4) Enzyme N6-(dihydrolipoyl)lysine => Enzyme N6-(lipoyl)lysine. Enzyme N6-(dihydrolipoyl)lysine + NAD+ <=> Enzyme N6-(lipoyl)lysine + NADH + H+ (R07618, EC 1.8.1.4). Catalysed by dihydrolipoyl dehydrogenase: 111009118, 111009711.
(5) From the product of step 3: 3-Methylbutanoyl-CoA => 3-Methylcrotonyl-CoA. 3-Methylbutanoyl-CoA + FAD <=> 3-Methylcrotonyl-CoA + FADH2 (R04095, EC 1.3.8.4, 1.3.8.7). Catalysed by acyl-CoA dehydrogenase: IBR3 (111009226); isovaleryl-CoA dehydrogenase: IVD (111011209).
(6) 3-Methylcrotonyl-CoA => 3-Methylglutaconyl-CoA. ATP + 3-Methylcrotonyl-CoA + HCO3- <=> ADP + Orthophosphate + 3-Methylglutaconyl-CoA (R04138, EC 6.4.1.4). Catalysed by 3-methylcrotonyl-CoA carboxylase alpha subunit: MCCA (111018426); 3-methylcrotonyl-CoA carboxylase beta subunit: MCCB (111007694).
(7) 3-Methylglutaconyl-CoA <=> (S)-3-Hydroxy-3-methylglutaryl-CoA. (S)-3-Hydroxy-3-methylglutaryl-CoA <=> 3-Methylglutaconyl-CoA + H2O (R02085, EC 4.2.1.18). Catalysed by methylglutaconyl-CoA hydratase: 111024959.
(8) (S)-3-Hydroxy-3-methylglutaryl-CoA => Acetoacetate. (S)-3-Hydroxy-3-methylglutaryl-CoA <=> Acetyl-CoA + Acetoacetate (R01360, EC 4.1.3.4). Catalysed by hydroxymethylglutaryl-CoA lyase: 111020633, 111021337.

Further reactions:
3-Methyl-2-oxobutanoic acid + Thiamin diphosphate => 2-Methyl-1-hydroxypropyl-ThPP. 3-Methyl-2-oxobutanoic acid + Thiamin diphosphate <=> 2-Methyl-1-hydroxypropyl-ThPP + CO2 (R07599, EC 1.2.4.4). Catalysed by 2-oxoisovalerate dehydrogenase E1 component subunit alpha: 111005384, 111021170; 2-oxoisovalerate dehydrogenase E1 component subunit beta: 111016561.
2-Methyl-1-hydroxypropyl-ThPP + Enzyme N6-(lipoyl)lysine <=> [Dihydrolipoyllysine-residue (2-methylpropanoyl)transferase] S-(2-methylpropanoyl)dihydrolipoyllysine + Thiamin diphosphate (R07600, EC 1.2.4.4). Catalysed by 2-oxoisovalerate dehydrogenase E1 component subunit alpha: 111005384, 111021170; 2-oxoisovalerate dehydrogenase E1 component subunit beta: 111016561.
(S)-3-Methyl-2-oxopentanoic acid + Thiamin diphosphate => 2-Methyl-1-hydroxybutyl-ThPP. (S)-3-Methyl-2-oxopentanoic acid + Thiamin diphosphate <=> 2-Methyl-1-hydroxybutyl-ThPP + CO2 (R07603, EC 1.2.4.4). Catalysed by 2-oxoisovalerate dehydrogenase E1 component subunit alpha: 111005384, 111021170; 2-oxoisovalerate dehydrogenase E1 component subunit beta: 111016561.
Enzyme N6-(lipoyl)lysine + 2-Methyl-1-hydroxybutyl-ThPP => [Dihydrolipoyllysine-residue (2-methylpropanoyl)transferase] S-(2-methylbutanoyl)dihydrolipoyllysine + Thiamin diphosphate. 2-Methyl-1-hydroxybutyl-ThPP + Enzyme N6-(lipoyl)lysine <=> [Dihydrolipoyllysine-residue (2-methylpropanoyl)transferase] S-(2-methylbutanoyl)dihydrolipoyllysine + Thiamin diphosphate (R07604, EC 1.2.4.4). Catalysed by 2-oxoisovalerate dehydrogenase E1 component subunit alpha: 111005384, 111021170; 2-oxoisovalerate dehydrogenase E1 component subunit beta: 111016561.
[Dihydrolipoyllysine-residue (2-methylpropanoyl)transferase] S-(2-methylbutanoyl)dihydrolipoyllysine => (S)-2-Methylbutanoyl-CoA + Enzyme N6-(dihydrolipoyl)lysine. (S)-2-Methylbutanoyl-CoA + Enzyme N6-(dihydrolipoyl)lysine <=> CoA + [Dihydrolipoyllysine-residue (2-methylpropanoyl)transferase] S-(2-methylbutanoyl)dihydrolipoyllysine (R03174, EC 2.3.1.168). Catalysed by 2-oxoisovalerate dehydrogenase E2 component (dihydrolipoyl transacylase): BCE2.
(S)-2-Methylbutanoyl-CoA => 2-Methylbut-2-enoyl-CoA. (S)-2-Methylbutanoyl-CoA + Acceptor <=> 2-Methylbut-2-enoyl-CoA + Reduced acceptor (R03172, EC 1.3.8.7). Catalysed by acyl-CoA dehydrogenase: IBR3.
2-Methylbut-2-enoyl-CoA => (2S,3S)-3-Hydroxy-2-methylbutanoyl-CoA. (2S,3S)-3-Hydroxy-2-methylbutanoyl-CoA <=> 2-Methylbut-2-enoyl-CoA + H2O (R04204, EC 4.2.1.17). Catalysed by enoyl-CoA hydratase: ECHIA (111009856).
2-Methylacetoacetyl-CoA => Propanoyl-CoA + Acetyl-CoA. Propanoyl-CoA + Acetyl-CoA <=> CoA + 2-Methylacetoacetyl-CoA (R00927, EC 2.3.1.16). Catalysed by acetyl-CoA acyltransferase 1: 111009640, PKT4 (111016117), 111025546.
Acetyl-CoA <=> Acetoacetyl-CoA. 2 Acetyl-CoA <=> CoA + Acetoacetyl-CoA (R00238, EC 2.3.1.16, 2.3.1.9). Catalysed by acetyl-CoA C-acetyltransferase: ACAT2 (111007928), AACT1 (111012629); acetyl-CoA acyltransferase 1: 111009640, PKT4, 111025546.
Acetyl-CoA + Acetoacetyl-CoA => (S)-3-Hydroxy-3-methylglutaryl-CoA. (S)-3-Hydroxy-3-methylglutaryl-CoA + CoA <=> Acetyl-CoA + H2O + Acetoacetyl-CoA (R01978, EC 2.3.3.10). Catalysed by hydroxymethylglutaryl-CoA synthase: HMGS (111020407).
[Dihydrolipoyllysine-residue (2-methylpropanoyl)transferase] S-(2-methylpropanoyl)dihydrolipoyllysine => 2-Methylpropanoyl-CoA + Enzyme N6-(dihydrolipoyl)lysine. 2-Methylpropanoyl-CoA + Enzyme N6-(dihydrolipoyl)lysine <=> CoA + [Dihydrolipoyllysine-residue (2-methylpropanoyl)transferase] S-(2-methylpropanoyl)dihydrolipoyllysine (R02662, EC 2.3.1.168). Catalysed by 2-oxoisovalerate dehydrogenase E2 component (dihydrolipoyl transacylase): BCE2.
2-Methylpropanoyl-CoA => 2-Methylprop-2-enoyl-CoA. 2-Methylpropanoyl-CoA + Acceptor <=> 2-Methylprop-2-enoyl-CoA + Reduced acceptor (R02661, EC 1.3.8.7). Catalysed by acyl-CoA dehydrogenase: IBR3.
2-Methylprop-2-enoyl-CoA => (S)-3-Hydroxyisobutyryl-CoA. 2-Methylprop-2-enoyl-CoA + H2O <=> (S)-3-Hydroxyisobutyryl-CoA (R04224, EC 4.2.1.17). Catalysed by enoyl-CoA hydratase: ECHIA.
(S)-3-Hydroxyisobutyryl-CoA => (S)-3-Hydroxyisobutyrate. (S)-3-Hydroxyisobutyryl-CoA + H2O <=> CoA + (S)-3-Hydroxyisobutyrate (R05064, EC 3.1.2.4). Catalysed by 3-hydroxyisobutyryl-CoA hydrolase: 111011534, 111012459, 111016041, 111020788, 111024235.
(S)-3-Hydroxyisobutyrate <=> (S)-Methylmalonate semialdehyde. (S)-3-Hydroxyisobutyrate + NAD+ <=> (S)-Methylmalonate semialdehyde + NADH + H+ (R05066, EC 1.1.1.31). Catalysed by 3-hydroxyisobutyrate dehydrogenase: 111017673, 111021913; 3-hydroxyisobutyrate/3-hydroxypropionate dehydrogenase: 111010940.
(S)-Methylmalonate semialdehyde => Methylmalonate. (S)-Methylmalonate semialdehyde + NAD+ + H2O <=> Methylmalonate + NADH + H+ (R03869, EC 1.2.1.3). Catalysed by aldehyde dehydrogenase (NAD+): ALDH3H1 (111005072), ALDH2B4 (111007279), ALDH3F1 (111008156), 111017407, 111025564; aldehyde dehydrogenase family 7 member A1: ALDH7B4 (111021324).
Methylmalonate => (R)-Methylmalonyl-CoA. Methylmalonate + CoA + ATP <=> (R)-Methylmalonyl-CoA + AMP + Diphosphate (R03383, EC 6.2.1.-). Catalysed by malonyl-CoA/methylmalonyl-CoA synthetase: AAE13 (111020569).
3-Methylcrotonyl-CoA <=> 3-Hydroxyisovaleryl-CoA. 3-Hydroxyisovaleryl-CoA <=> 3-Methylcrotonyl-CoA + H2O (R04137, EC 4.2.1.17). Catalysed by enoyl-CoA hydratase: ECHIA.
L-Valine <=> 3-Methyl-2-oxobutanoic acid. L-Valine + 2-Oxoglutarate <=> 3-Methyl-2-oxobutanoic acid + L-Glutamate (R01214, EC 2.6.1.42). Catalysed by branched-chain amino acid aminotransferase: 111005073, 111005883.
(R)-3-Amino-2-methylpropanoate <=> 2-Methyl-3-oxopropanoate. (R)-3-Amino-2-methylpropanoate + Pyruvate <=> 2-Methyl-3-oxopropanoate + L-Alanine (R02050, EC 2.6.1.40). Catalysed by alanine-glyoxylate transaminase / (R)-3-amino-2-methylpropionate-pyruvate transaminase: AGT2 (111008389), 111013828, 111024026.
2-Methyl-3-oxopropanoate => Propanoyl-CoA. 2-Methyl-3-oxopropanoate + CoA + NAD+ <=> Propanoyl-CoA + CO2 + NADH + H+ (R00922, EC 1.2.1.27). Catalysed by malonate-semialdehyde dehydrogenase (acetylating) / methylmalonate-semialdehyde dehydrogenase: 111005478, ALDH6B2 (111008344).
L-Isoleucine <=> (S)-3-Methyl-2-oxopentanoic acid. L-Isoleucine + 2-Oxoglutarate <=> (S)-3-Methyl-2-oxopentanoic acid + L-Glutamate (R02199, EC 2.6.1.42). Catalysed by branched-chain amino acid aminotransferase: 111005073, 111005883.

Modules complete in this genome:
Leucine degradation, leucine => acetoacetate + acetyl-CoA (M00036)
